Tyrosine, Tryptophan, and Phenylalanine Metabolism in Hyphomonas jannaschiana VP2
Subsystem of EMBL GEMs Hyphomonas jannaschiana VP2, a genome-scale metabolic model of Hyphomonas jannaschiana VP2. It holds 20 reactions and 22 genes.
The model file names no subsystems; reactions are grouped by the subsystem or pathway that their identifiers have in BiGG, VMH, KEGG or MetaCyc, so a group may be only a fragment of its pathway.

reaction | equation | compartment | EC | gene rule | PMID
3-deoxy-D-arabino-heptulosonate 7-phosphate synthetase | D-Erythrose 4-phosphate + H2O + Phosphoenolpyruvate → 2-Dehydro-3-deoxy-D-arabino-heptonate 7-phosphate + Phosphate | cytosol | 2.5.1.54 | WP_035578679.1 | -
3-dehydroquinate synthase | 2-Dehydro-3-deoxy-D-arabino-heptonate 7-phosphate → 3-Dehydroquinate + Phosphate | cytosol | 4.2.3.4 | WP_035581475.1 | -
3-dehydroquinate dehydratase, irreversible | 3-Dehydroquinate → 3-Dehydroshikimate + H2O | cytosol | 4.2.1.10 | WP_035582572.1 | -
Shikimate dehydrogenase | 3-Dehydroshikimate + H+ + NADPH ⇌ NADP+ + Shikimate | cytosol | 1.1.1.282 | WP_051597549.1 | -
Shikimate kinase | ATP + Shikimate → ADP + H+ + Shikimate 5-phosphate | cytosol | 2.7.1.71 | WP_035581473.1 | -
3-phosphoshikimate 1-carboxyvinyltransferase | Phosphoenolpyruvate + Shikimate 5-phosphate ⇌ 5-O-(1-Carboxyvinyl)-3-phosphoshikimate + Phosphate | cytosol | 2.5.1.19 | WP_035581686.1 | -
Chorismate synthase | 5-O-(1-Carboxyvinyl)-3-phosphoshikimate → Chorismate + Phosphate | cytosol | 4.2.3.5 | WP_035580488.1 | -
Anthranilate synthase | Chorismate + L-Glutamine → Anthranilate + L-Glutamate + H+ + Pyruvate | cytosol | 4.1.3.27 | WP_035582634.1 or (WP_035582634.1 and WP_051597637.1) | -
Anthranilate phosphoribosyltransferase | Anthranilate + 5-Phospho-alpha-D-ribose 1-diphosphate → Diphosphate + N-(5-Phospho-D-ribosyl)anthranilate | cytosol | 2.4.2.18 | WP_035582632.1 or WP_035582634.1 | -
Phosphoribosylanthranilate isomerase (irreversible) | N-(5-Phospho-D-ribosyl)anthranilate → 1-(2-Carboxyphenylamino)-1-deoxy-D-ribulose 5-phosphate | cytosol | 5.3.1.24 | WP_035581657.1 | -
Indole-3-glycerol-phosphate synthase | 1-(2-Carboxyphenylamino)-1-deoxy-D-ribulose 5-phosphate + H+ → C'-(3-Indolyl)-glycerol 3-phosphate + CO2 + H2O | cytosol | 4.1.1.48 | WP_035582630.1 | -
Tryptophan synthase (indoleglycerol phosphate) | C'-(3-Indolyl)-glycerol 3-phosphate + L-Serine → Glyceraldehyde 3-phosphate + H2O + L-Tryptophan | cytosol | 4.2.1.20 | WP_035581667.1 and WP_035581863.1 | -
Tryptophanase (L-tryptophan) | H2O + L-Tryptophan ⇌ Indole + Ammonium + Pyruvate | cytosol | 4.1.99.1 | WP_035576798.1 | -
Tryptophan synthase (indole) | Indole + L-Serine → H2O + L-Tryptophan | cytosol | 4.2.1.20 | WP_035581863.1 | -
Tryptophan synthase (indoleglycerol phosphate) | C'-(3-Indolyl)-glycerol 3-phosphate → Glyceraldehyde 3-phosphate + Indole | cytosol | 4.2.1.20 | WP_035581667.1 | -
Phenylalanine transaminase | 2-Oxoglutarate + L-Phenylalanine ⇌ L-Glutamate + Phenylpyruvate | cytosol | 2.6.1.9 | WP_035576969.1 or WP_035580020.1 or WP_035580186.1 or WP_035584655.1 | -
Tyrosine transaminase | 2-Oxoglutarate + L-Tyrosine ⇌ 3-(4-Hydroxyphenyl)pyruvate + L-Glutamate | cytosol | 2.6.1.1, 2.6.1.5, 2.6.1.57 | WP_035576969.1 or WP_035580186.1 or WP_035584655.1 | -
Chorismate mutase | Chorismate → Prephenate | cytosol | 5.4.99.5 | WP_035581301.1 | -
Prephenate dehydrogenase | NAD+ + Prephenate → 3-(4-Hydroxyphenyl)pyruvate + CO2 + NADH | cytosol | 1.3.1.12 | WP_035581301.1 or WP_035581686.1 or WP_035583755.1 | -
Prephenate dehydratase | H+ + Prephenate → CO2 + H2O + Phenylpyruvate | cytosol | 4.2.1.91 | WP_035576962.1 | -